One subsystem of AGORA2 Lachnospiraceae nov ERR1022402, a genome-scale metabolic model of Lachnospiraceae nov ERR1022402, version 2.01: 8 reactions and 7 genes.
Reactions are grouped by the subsystem they have in other AGORA2 strains.

- N,N-diacetylchitobiose + Water <-> 2 N-acetyl-D-glucosamine in the cytoplasm. Hexosaminidase (EC 3.2.1.52), encoded by ERR1022402.contigs.RAST.CDS.1968.
- D-Fructose 6-phosphate + L-glutamine -> D-Glucosamine 6-phosphate + L-glutamate in the cytoplasm. Glutamine-Fructose-6-Phosphate Transaminase (EC 2.6.1.16), encoded by ERR1022402.contigs.RAST.CDS.1520.
- N-Acetyl-D-glucosamine 1-phosphate + proton + UTP -> Diphosphate + UDP-N-acetyl-alpha-D-glucosamine(2-) in the cytoplasm. UDP-N-Acetylglucosamine Diphosphorylase (EC 2.7.7.23), encoded by unknown gene and ERR1022402.contigs.RAST.CDS.992.
- UDP-N-acetyl-alpha-D-glucosamine(2-) <-> UDP-N-acetyl-D-mannosamine in the cytoplasm. UDP-N-acetylglucosamine 2-epimerase (EC 5.1.3.14), no gene assigned.
- UDP-N-acetyl-D-mannosamine + Undecaprenyl diphospho N-acetyl-glucosamine <-> N-Acetyl-beta-D-mannosaminyl-1,4-N-acetyl-D- glucosaminyldiphosphoundecaprenol + proton + UDP in the cytoplasm. beta-1,4-N-acetylmannosaminyltransferase (EC 2.4.1.187), no gene assigned.
- UDP-N-acetyl-alpha-D-glucosamine(2-) <-> UDP-N-acetyl-D-galactosamine(2-) in the cytoplasm. UDP-N-Acetylglucosamine 4-Epimerase (EC 5.1.3.7), encoded by ERR1022402.contigs.RAST.CDS.1545.
- Phosphoenolpyruvate + UDP-N-acetyl-alpha-D-glucosamine(2-) <-> hydrogenphosphate + UDP-N-acetyl-3-O-(1-carboxyvinyl)-D-glucosamine in the cytoplasm. UDP-N-acetylglucosamine 1-carboxyvinyltransferase (EC 2.5.1.7), encoded by ERR1022402.contigs.RAST.CDS.1657.
- UDP-D-galactose(2-) -> UDP-D-galacto-1,4-furanose in the cytoplasm. UDPgalactopyranose mutase (EC 5.4.99.9), encoded by ERR1022402.contigs.RAST.CDS.1811 or ERR1022402.contigs.RAST.CDS.1372.

Subsystem: Aminosugar metabolism